Organism: Chitinimonas arctica. Proteins placed by automatic annotation (unreviewed entries).

Member: cysteine desulfurase (EC 2.8.1.7). Genes: iscS (FNU76_05025, A0A516SC79)
  (sulfur carrier)-H + L-cysteine = (sulfur carrier)-SH + L-alanine [RHEA:43892]

Pathway: iron-sulfur cluster biosynthesis (cofactor biosynthesis) in Chitinimonas arctica.
